Ergothioneine biosynthesis in Murinocardiopsis flavida

Class: Amino-acid biosynthesis. Proteins placed by automatic annotation (unreviewed entries).

Member: glutamate--cysteine ligase (EC 6.3.2.2). Genes: egtA (CLV63_102327, A0A2P8DSL2)
  L-cysteine + L-glutamate + ATP = gamma-L-glutamyl-L-cysteine + ADP + phosphate + H(+) [RHEA:13285]
Member: L-histidine N(alpha)-methyltransferase (EC 2.1.1.44). Genes: egtD (CLV63_102324, A0A2P8DSK4)
  L-histidine + 3 S-adenosyl-L-methionine = hercynine + 3 S-adenosyl-L-homocysteine + 3 H(+) [RHEA:38471]
Member: gamma-glutamyl hercynylcysteine S-oxide synthase (EC 1.14.99.50). Genes: egtB (CLV63_102326, A0A2P8DSJ4)
  gamma-L-glutamyl-L-cysteine + hercynine + O2 = gamma-L-glutamyl-hercynylcysteine S-oxide + H2O [RHEA:42672]
Member: gamma-glutamyl hercynylcysteine S-oxide hydrolase (EC 3.5.1.118). Genes: egtC (CLV63_102325, A0A2P8DSL3)
  gamma-L-glutamyl-hercynylcysteine S-oxide + H2O = S-(hercyn-2-yl)-L-cysteine S-oxide + L-glutamate [RHEA:42684]
